Organism: Tripterygium wilfordii
Source: MapMan bin assignment (PLAZA 5.0)

Genes assigned to this bin (3):
- TWI15G0273
- TWI56G1375
- TWI56G0106

MapMan bin: Protein homeostasis > protein quality control > ribosome-associated chaperone activities > co-chaperone (Jjj1)
Identifier: 19.1.2.2
Parent bin: Protein homeostasis > protein quality control > ribosome-associated chaperone activities
